AGORA2 Microbacterium paraoxydans 77MFTsu3 2: Citric acid cycle
Organism: Microbacterium paraoxydans 77MFTsu3 2
21 reactions and 19 genes.
Reactions are grouped by the subsystem they have in other AGORA2 strains.

1. aconitase (half-reaction A, Citrate hydro-lyase) (ACONTa), EC 4.2.1.3
   Citrate ⇌ cis-Aconitate + Water  (cytoplasm)
   Genes: g.29982.CDS.1735 and g.29982.CDS.1735

2. aconitase (half-reaction B, Isocitrate hydro-lyase) (ACONTb), EC 4.2.1.3
   cis-Aconitate + Water ⇌ Isocitrate  (cytoplasm)
   Genes: g.29982.CDS.1735 and g.29982.CDS.1735

3. Isocitrate Dehydrogenase (NADP) (ICDHy), EC 1.1.1.42
   Isocitrate + Nicotinamide adenine dinucleotide phosphate → 2-Oxoglutarate + Carbon dioxide + Nicotinamide adenine dinucleotide phosphate - reduced  (cytoplasm)
   Genes: 1151126.3.3432_10.peg or 1151126.3.3432_10.peg

4. 2-oxoglutarate dehydrogenase (r0163c), EC 1.2.4.2
   2-Oxoglutarate + proton + Thiamine diphosphate → 3-Carboxy-1-hydroxypropyl-ThPP + Carbon dioxide  (cytoplasm)
   Genes: 1151126.3.3270_12_11.peg or 1151126.3.3270_12_11.peg

5. 3-Carboxy-1-hydroxypropyl-ThPP:lipoamide (3CARLPDH), EC 1.2.4.2
   3-Carboxy-1-hydroxypropyl-ThPP + lipoamide ⇌ S-Succinyldihydrolipoamide + Thiamine diphosphate  (cytoplasm)
   Genes: 1151126.3.3270_12_11.peg or 1151126.3.3270_12_11.peg

6. Isocitrate lyase (ICL), EC 4.1.3.1
   Isocitrate → glyoxylate + Succinate  (cytoplasm)
   Genes: 1151126.3.1486_41.peg

7. succinate dehydrogenase (SUCD1), EC 1.3.5.2
   Flavin adenine dinucleotide oxidized + Succinate ⇌ Flavin adenine dinucleotide reduced + Fumarate  (cytoplasm)
   Genes: g.29982.CDS.3231 or g.29982.CDS.3163 or (unknown gene and g.29982.CDS.3306 and g.29982.CDS.3218)

8. fumarate reductase (FRD2), EC 1.3.99.1
   Fumarate + Menaquinol 8 → Menaquinone 8 + Succinate  (cytoplasm)
   Genes: 1151126.3.3360_22.peg or 1151126.3.3361_23.peg

9. Malate dehydrogenase (menaquinone 8 as acceptor) (MDH3), EC 1.1.5.4
   L-malate + Menaquinone 8 → Menaquinol 8 + Oxaloacetate  (cytoplasm)
   Genes: 1151126.3.1582_40.peg

10. ITP oxaloacetate carboxy lyase adding ITP phosphoenolpyruvate forming, irreversible (OAACLi)
   ITP(3-) + Oxaloacetate → Carbon dioxide + IDP(3-) + Phosphoenolpyruvate  (cytoplasm)
   Genes: g.29982.CDS.367

11. Oxaloacetate synthase, reversible (OAASr), EC 2.3.3.1, 2.3.3.3, 4.1.3.7
   Citrate + Coenzyme A + proton ⇌ Acetyl-CoA + Water + Oxaloacetate  (cytoplasm)
   Genes: 1151126.3.2846.peg

12. succinate dehydrogenase (irreversible) (menaquinone8) (SUCDimq)
   Menaquinone 8 + Succinate → Fumarate + Menaquinol 8  (cytoplasm)
   Genes: 1151126.3.3358_29.peg or 1151126.3.3359_33.peg

13. fumarate reductase (FRD3), EC 1.3.99.1
   2-Demethylmenaquinol 8 + Fumarate → 2-Demethylmenaquinone 8 + Succinate  (cytoplasm)
   Genes: 1151126.3.3360_22.peg or 1151126.3.3361_23.peg

14. succinate dehydrogenase (irreversible) (SUCDi), EC 1.3.5.2
   Ubiquinone-8 + Succinate → Fumarate + Ubiquinol-8  (cytoplasm)
   Genes: 1151126.3.3358_29.peg or 1151126.3.3359_33.peg

15. fumarate reductase (FRD7), EC 1.3.99.1
   Fumarate + Ubiquinol-8 → Ubiquinone-8 + Succinate  (cytoplasm)

16. succinyl-CoA synthetase (ADP-forming) (SUCOAS), EC 6.2.1.5
   ATP + Coenzyme A + Succinate ⇌ ADP + hydrogenphosphate + Succinyl-CoA  (cytoplasm)
   Genes: 1151126.3.3468_20.peg or 1151126.3.3469_21.peg

17. succinyl-CoA:enzyme N6-(dihydrolipoyl)lysine S-succinyltransferase, irreversible (r0556ci)
   dihydrolipoamide + Succinyl-CoA → S-Succinyldihydrolipoamide + Coenzyme A  (cytoplasm)
   Genes: 1151126.3.3270_12_11.peg or 1151126.3.3270_12_11.peg

18. Fumarase (FUM), EC 4.2.1.2
   Fumarate + Water ⇌ L-malate  (cytoplasm)
   Genes: 1151126.3.2899_36.peg

19. (S)-Malate:FAD oxidoreductase, irreversible (MALFADOi)
   Flavin adenine dinucleotide oxidized + L-malate → Flavin adenine dinucleotide reduced + Oxaloacetate  (cytoplasm)
   Genes: g.29982.CDS.1070

20. Malate dehydrogenase (ubiquinone 8 as acceptor) (MDH2), EC 1.1.5.4
   L-malate + Ubiquinone-8 → Oxaloacetate + Ubiquinol-8  (cytoplasm)
   Genes: 1151126.3.1582_40.peg

21. succinate dehyrdogenase (SUCD4), EC 1.3.99.1
   Flavin adenine dinucleotide reduced + Ubiquinone-8 ⇌ Flavin adenine dinucleotide oxidized + Ubiquinol-8  (cytoplasm)
   Genes: (g.29982.CDS.3306 and g.29982.CDS.3218) or g.29982.CDS.3231 or g.29982.CDS.3163